One subsystem of EMBL GEMs Thermotalea metallivorans B2 1, a genome-scale metabolic model of Thermotalea metallivorans B2 1: 9 reactions and 11 genes.
The model file names no subsystems; reactions are grouped by the subsystem or pathway that their identifiers have in BiGG, VMH, KEGG or MetaCyc, so a group may be only a fragment of its pathway.

1. Glycerate kinase, EC 2.7.1.31
   ATP + (R)-Glycerate => D-Glycerate 2-phosphate + ADP + H+  (cytosol)
   Genes: WP_068556911.1

2. Phosphoglycerate dehydrogenase, EC 1.1.1.95
   3-Phospho-D-glycerate + NAD+ => 3-Phosphohydroxypyruvate + H+ + NADH  (cytosol)
   Genes: WP_068554883.1

3. Phosphoserine transaminase, EC 2.6.1.52
   3-Phosphohydroxypyruvate + L-Glutamate => 2-Oxoglutarate + O-Phospho-L-serine  (cytosol)
   Genes: WP_068554885.1

4. Phosphoserine phosphatase (L-serine), EC 3.1.3.3
   H2O + O-Phospho-L-serine => Phosphate + L-Serine  (cytosol)
   Genes: WP_068555322.1

5. Glycine hydroxymethyltransferase, reversible, EC 2.1.2.1
   L-Serine + 5,6,7,8-Tetrahydrofolate <=> Glycine + H2O + 5,10-Methylenetetrahydrofolate  (cytosol)
   Genes: WP_068557741.1

6. Glycine C-acetyltransferase, EC 2.3.1.37
   Acetyl-CoA + Glycine <=> L-2-Amino-3-oxobutanoate + CoA  (cytosol)
   Genes: WP_068554006.1

7. L-serine deaminase, EC 4.3.1.19
   L-Serine => Ammonium + Pyruvate  (cytosol)
   Genes: WP_068556973.1 or (WP_068556664.1 and WP_068556666.1)

8. D-serine deaminase, EC 4.3.1.18
   D-Serine => Ammonium + Pyruvate  (cytosol)
   Genes: WP_068557678.1

9. L-threonine dehydrogenase, EC 1.1.1.103
   NAD+ + L-Threonine => L-2-Amino-3-oxobutanoate + H+ + NADH  (cytosol)
   Genes: WP_068554008.1

Subsystem: Glycine and Serine Metabolism